DTDP-L-rhamnose biosynthesis in Nitrospira lenta

Class: Carbohydrate biosynthesis. Proteins placed by automatic annotation (unreviewed entries).

Member: dTDP-4-dehydrorhamnose 3,5-epimerase (EC 5.1.3.13). Genes: rmlC (NITLEN_20571, A0A330L535), NITLEN_50218 (A0A330L870)
  dTDP-4-dehydro-6-deoxy-alpha-D-glucose = dTDP-4-dehydro-beta-L-rhamnose [RHEA:16969]
Member: dTDP-4-dehydrorhamnose reductase (EC 1.1.1.133). Genes: NITLEN_20205 (A0A330L6J5), spsK (NITLEN_40088, A0A330L8E3), rmlD (NITLEN_60014, A0A330LGG8)
  dTDP-beta-L-rhamnose + NADP(+) = dTDP-4-dehydro-beta-L-rhamnose + NADPH + H(+) [RHEA:21796]
